# Cell cycle organisation > germline development > gamete fusion > gamete fusion factor (DMP8-9)

Organism: Solanum tuberosum
Source: MapMan bin assignment (PLAZA 5.0)

Genes assigned to this bin (2):
- LOC102591030 (uncharacterized LOC102591030)
- PGSC0003DMG401024894

Identifier: 13.7.2.2
Parent bin: Cell cycle organisation > germline development > gamete fusion
